MapMan bin: Cell cycle organisation > cell cycle control > cyclin-dependent regulation > cyclin activities
Species: Citrus clementina
Database: MapMan bin assignment (PLAZA 5.0)
Identifier: 13.1.1.1
Parent bin: Cell cycle organisation > cell cycle control > cyclin-dependent regulation
Child terms with annotated genes: Cell cycle organisation > cell cycle control > cyclin-dependent regulation > cyclin activities > cyclin (CYCA) (6); Cell cycle organisation > cell cycle control > cyclin-dependent regulation > cyclin activities > cyclin (CYL1) (2); Cell cycle organisation > cell cycle control > cyclin-dependent regulation > cyclin activities > cyclin (SDS) (1); Cell cycle organisation > cell cycle control > cyclin-dependent regulation > cyclin activities > cyclin (CYCB) (7); Cell cycle organisation > cell cycle control > cyclin-dependent regulation > cyclin activities > cyclin (CYCC) (1); Cell cycle organisation > cell cycle control > cyclin-dependent regulation > cyclin activities > cyclin (CYCD) (14); Cell cycle organisation > cell cycle control > cyclin-dependent regulation > cyclin activities > cyclin (CYCH) (1); Cell cycle organisation > cell cycle control > cyclin-dependent regulation > cyclin activities > cyclin (CYCJ) (1); Cell cycle organisation > cell cycle control > cyclin-dependent regulation > cyclin activities > cyclin (CYCP) (6); Cell cycle organisation > cell cycle control > cyclin-dependent regulation > cyclin activities > cyclin (CYCL) (1); Cell cycle organisation > cell cycle control > cyclin-dependent regulation > cyclin activities > cyclin (CYCT) (3)

Cell cycle organisation > cell cycle control > cyclin-dependent regulation > cyclin activities > cyclin (CYCA) (6):
LOC18040777 LOC18034545 LOC18036371 LOC18055300 LOC18042344 LOC18041778

Cell cycle organisation > cell cycle control > cyclin-dependent regulation > cyclin activities > cyclin (CYL1) (2):
LOC18035369, LOC18036926

Cell cycle organisation > cell cycle control > cyclin-dependent regulation > cyclin activities > cyclin (SDS) (1):
LOC18052097

Cell cycle organisation > cell cycle control > cyclin-dependent regulation > cyclin activities > cyclin (CYCB) (7):
- LOC18031463 (putative cyclin-B3-1)
- LOC18035576 (G2/mitotic-specific cyclin-2)
- LOC18036274 (G2/mitotic-specific cyclin-2)
- LOC18039537 (G2/mitotic-specific cyclin S13-7)
- LOC18042850 (cyclin-B2-4)
- LOC18051120 (G2/mitotic-specific cyclin S13-7)
- LOC18053374 (G2/mitotic-specific cyclin S13-7)

Cell cycle organisation > cell cycle control > cyclin-dependent regulation > cyclin activities > cyclin (CYCC) (1):
LOC18049176

Cell cycle organisation > cell cycle control > cyclin-dependent regulation > cyclin activities > cyclin (CYCD) (14):
- LOC18040694 (cyclin-D3-1)
- LOC18045705 (cyclin-D1-1)
- LOC18042256 (cyclin-D4-1)
- LOC18035841 (cyclin-D5-1)
- LOC18052420 (putative cyclin-D6-1)
- LOC18041013 (cyclin-D5-1)
- Ciclev10027195m.g
- LOC18036084 (cyclin-D2-2)
- LOC18037312 (cyclin-D4-2)
- LOC18050849 (putative cyclin-D6-1)
- LOC18035128 (cyclin-D4-1)
- LOC18034456 (cyclin-D3-1)
- LOC18035753 (cyclin-D3-2)
- LOC18039811 (putative cyclin-D7-1)

Cell cycle organisation > cell cycle control > cyclin-dependent regulation > cyclin activities > cyclin (CYCH) (1):
LOC18041360

Cell cycle organisation > cell cycle control > cyclin-dependent regulation > cyclin activities > cyclin (CYCJ) (1):
- LOC18052854 (cyclin-J18)

Cell cycle organisation > cell cycle control > cyclin-dependent regulation > cyclin activities > cyclin (CYCP) (6):
- LOC18047822 (cyclin-U2-2)
- LOC18048353 (cyclin-U4-1)
- LOC18046114 (cyclin-P3-1)
- LOC18053165 (cyclin-U1-1)
- LOC18031841 (cyclin-U4-1)
- LOC18042160 (cyclin-P3-1)

Cell cycle organisation > cell cycle control > cyclin-dependent regulation > cyclin activities > cyclin (CYCL) (1):
LOC18044624

Cell cycle organisation > cell cycle control > cyclin-dependent regulation > cyclin activities > cyclin (CYCT) (3):
- LOC18033104 (cyclin-T1-3)
- LOC18033504 (cyclin-T1-4)
- LOC18051898 (cyclin-T1-5)
